KDO(2)-lipid A biosynthesis in Vibrio gazogenes DSM 21264 = NBRC 103151

Class: Glycolipid biosynthesis. Proteins placed by automatic annotation (unreviewed entries).

Sub-pathway: KDO(2)-lipid A from CMP-3-deoxy-D-manno-octulosonate and lipid IV(A)
Step 3 of 4: Kdo2-lipid IVA acyltransferase (EC 2.3.1.241). Genes: lpxL (SAMN02745781_02692, A0A1M5CXX8)
  an alpha-Kdo-(2->4)-alpha-Kdo-(2->6)-lipid IVA + a fatty acyl-[ACP] = an alpha-Kdo-(2->4)-alpha-Kdo-(2->6)-(acyl)-lipid IVA + holo-[ACP] [RHEA:69396]
Step 4 of 4: acyl-Kdo2-lipid IVA acyltransferase (EC 2.3.1.243). Genes: lpxM (SAMN02745781_02691, A0A1M5CXZ5)
  an alpha-Kdo-(2->4)-alpha-Kdo-(2->6)-(acyl)-lipid IVA + a fatty acyl-[ACP] = an alpha-Kdo-(2->4)-alpha-Kdo-(2->6)-lipid A + holo-[ACP] [RHEA:69400]

Not placed at a step:
Other members. Genes: acpP (SAMN02745781_01248, A0A1M4Y1K8)
